# Integrated stress response (ISR) signaling pathway - Streptomyces citrinus
KEGG pathway scit04156
Organism: Streptomyces citrinus (Prokaryotes > Bacteria > Actinomycetota > Streptomyces)
The steps and any description are KEGG's general ones. This genome's genes are matched to them by orthology.
Only part of this genome's gene assignments is listed here.
Class: Cellular Processes > Cell growth and death

## Genes
groL (V2W30_16000): chaperonin GroEL [K04077; EC 5.6.1.7]
groL (V2W30_17975): chaperonin GroEL [K04077; EC 5.6.1.7]
